Fatty acid biosynthesis - Dactylosporangium vinaceum NRRL B-16297
KEGG pathway dvc00061
Organism: Dactylosporangium vinaceum NRRL B-16297 (Prokaryotes > Bacteria > Actinomycetota > Dactylosporangium)
Derived from the reference map by orthology, which does not show that the pathway is active here.
Class: Metabolism > Lipid metabolism

Fatty acid biosynthesis, initiation (module M00082, partly present)
Step 1: Acetyl-CoA <=> Malonyl-CoA. ATP + Acetyl-CoA + HCO3- <=> ADP + Orthophosphate + Malonyl-CoA (R00742, EC 6.4.1.2). Catalysed by acetyl-CoA carboxylase, biotin carboxylase subunit: Dvina_00165, Dvina_17845; acetyl-CoA carboxylase biotin carboxyl carrier protein: Dvina_06445, Dvina_17840; acetyl-CoA/propionyl-CoA/long-chain acyl-CoA carboxylase, biotin carboxylase, biotin carboxyl carrier protein: Dvina_04870.
Step 2: Malonyl-CoA => Malonyl-[acyl-carrier protein]. Malonyl-CoA + Acyl-carrier protein <=> CoA + Malonyl-[acyl-carrier protein] (R01626, EC 2.3.1.39). Catalysed by [acyl-carrier-protein] S-malonyltransferase: Dvina_31265, Dvina_31270, Dvina_45455.
Step 3: From the substrate of step 1: Acetyl-CoA => Acetyl-[acyl-carrier protein]. Reaction R01624. No gene is listed for this step.
Step 4: Acetyl-[acyl-carrier protein] + Malonyl-[acyl-carrier protein] => Acetoacetyl-[acp]. Acetyl-[acyl-carrier protein] + Malonyl-[acyl-carrier protein] <=> Acetoacetyl-[acp] + CO2 + Acyl-carrier protein (R04355, EC 2.3.1.179). Catalysed by 3-oxoacyl-[acyl-carrier-protein] synthase II: Dvina_13815, Dvina_13825, fabF (Dvina_33285), Dvina_38625, Dvina_45470, Dvina_46030.
  Alternative to steps 3-4: Acetyl-CoA + Malonyl-[acyl-carrier protein] => Acetoacetyl-[acp]. Acetyl-CoA + Malonyl-[acyl-carrier protein] <=> Acetoacetyl-[acp] + CoA + CO2 (R10707, EC 2.3.1.180). Catalysed by 3-oxoacyl-[acyl-carrier-protein] synthase III: Dvina_05710, Dvina_13775, Dvina_17825, Dvina_20375, Dvina_22120, Dvina_31495, Dvina_33305, Dvina_33320, Dvina_38295, Dvina_38600, Dvina_45460.

Further reactions
  Acetoacetyl-[acp] <=> (3R)-3-Hydroxybutanoyl-[acyl-carrier protein]. (3R)-3-Hydroxybutanoyl-[acyl-carrier protein] + NADP+ <=> Acetoacetyl-[acp] + NADPH + H+ (R04533, EC 1.1.1.100). Catalysed by 3-oxoacyl-[acyl-carrier protein] reductase: Dvina_04010, fabG (Dvina_06355), Dvina_10315, fabG (Dvina_17535), Dvina_17905, Dvina_20705, Dvina_26685, Dvina_32170, fabG (Dvina_38610), Dvina_40715, Dvina_46595, Dvina_52355, Dvina_52410, fabG (Dvina_52965).
  (3R)-3-Hydroxybutanoyl-[acyl-carrier protein] <=> But-2-enoyl-[acyl-carrier protein]. (3R)-3-Hydroxybutanoyl-[acyl-carrier protein] <=> But-2-enoyl-[acyl-carrier protein] + H2O (R04428, EC 4.2.1.59). Catalysed by 3-hydroxyacyl-[acyl-carrier-protein] dehydratase: Dvina_38525, Dvina_38530.
  Butyryl-[acp] + Malonyl-[acyl-carrier protein] => 3-Oxohexanoyl-[acp]. Butyryl-[acp] + Malonyl-[acyl-carrier protein] <=> 3-Oxohexanoyl-[acp] + CO2 + Acyl-carrier protein (R04952, EC 2.3.1.179). Catalysed by 3-oxoacyl-[acyl-carrier-protein] synthase II: Dvina_13815, Dvina_13825, fabF, Dvina_38625, Dvina_45470, Dvina_46030.
  3-Oxohexanoyl-[acp] <=> (3R)-3-Hydroxyhexanoyl-[acyl-carrier protein]. (3R)-3-Hydroxyhexanoyl-[acyl-carrier protein] + NADP+ <=> 3-Oxohexanoyl-[acp] + NADPH + H+ (R04953, EC 1.1.1.100). Catalysed by 3-oxoacyl-[acyl-carrier protein] reductase: Dvina_04010, fabG, Dvina_10315, Dvina_17905, Dvina_20705, Dvina_26685, Dvina_32170, Dvina_40715, Dvina_46595, Dvina_52355, Dvina_52410.
  (3R)-3-Hydroxyhexanoyl-[acyl-carrier protein] <=> trans-Hex-2-enoyl-[acp]. (3R)-3-Hydroxyhexanoyl-[acyl-carrier protein] <=> trans-Hex-2-enoyl-[acp] + H2O (R04954, EC 4.2.1.59). Catalysed by 3-hydroxyacyl-[acyl-carrier-protein] dehydratase: Dvina_38525, Dvina_38530.
  Hexanoyl-[acp] + Malonyl-[acyl-carrier protein] => 3-Oxooctanoyl-[acp]. Hexanoyl-[acp] + Malonyl-[acyl-carrier protein] <=> 3-Oxooctanoyl-[acp] + CO2 + Acyl-carrier protein (R04957, EC 2.3.1.179). Catalysed by 3-oxoacyl-[acyl-carrier-protein] synthase II: Dvina_13815, Dvina_13825, fabF, Dvina_38625, Dvina_45470, Dvina_46030.
  3-Oxooctanoyl-[acp] <=> (3R)-3-Hydroxyoctanoyl-[acyl-carrier protein]. (3R)-3-Hydroxyoctanoyl-[acyl-carrier protein] + NADP+ <=> 3-Oxooctanoyl-[acp] + NADPH + H+ (R04536, EC 1.1.1.100). Catalysed by 3-oxoacyl-[acyl-carrier protein] reductase: Dvina_04010, fabG, Dvina_10315, Dvina_17905, Dvina_20705, Dvina_26685, Dvina_32170, Dvina_40715, Dvina_46595, Dvina_52355, Dvina_52410.
  (3R)-3-Hydroxyoctanoyl-[acyl-carrier protein] <=> trans-Oct-2-enoyl-[acp]. (3R)-3-Hydroxyoctanoyl-[acyl-carrier protein] <=> trans-Oct-2-enoyl-[acp] + H2O (R04537, EC 4.2.1.59). Catalysed by 3-hydroxyacyl-[acyl-carrier-protein] dehydratase: Dvina_38525, Dvina_38530.
  Octanoyl-[acp] + Malonyl-[acyl-carrier protein] => 3-Oxodecanoyl-[acp]. Octanoyl-[acp] + Malonyl-[acyl-carrier protein] <=> 3-Oxodecanoyl-[acp] + CO2 + Acyl-carrier protein (R04960, EC 2.3.1.179). Catalysed by 3-oxoacyl-[acyl-carrier-protein] synthase II: Dvina_13815, Dvina_13825, fabF, Dvina_38625, Dvina_45470, Dvina_46030.
  3-Oxodecanoyl-[acp] <=> (3R)-3-Hydroxydecanoyl-[acyl-carrier protein]. (3R)-3-Hydroxydecanoyl-[acyl-carrier protein] + NADP+ <=> 3-Oxodecanoyl-[acp] + NADPH (R04534, EC 1.1.1.100). Catalysed by 3-oxoacyl-[acyl-carrier protein] reductase: Dvina_04010, fabG, Dvina_10315, Dvina_17905, Dvina_20705, Dvina_26685, Dvina_32170, Dvina_40715, Dvina_46595, Dvina_52355, Dvina_52410.
  (3R)-3-Hydroxydecanoyl-[acyl-carrier protein] <=> trans-Dec-2-enoyl-[acp]. (3R)-3-Hydroxydecanoyl-[acyl-carrier protein] <=> trans-Dec-2-enoyl-[acp] + H2O (R04535, EC 4.2.1.59). Catalysed by 3-hydroxyacyl-[acyl-carrier-protein] dehydratase: Dvina_38525, Dvina_38530.
  Decanoyl-[acp] + Malonyl-[acyl-carrier protein] => 3-Oxododecanoyl-[acp]. Decanoyl-[acp] + Malonyl-[acyl-carrier protein] <=> 3-Oxododecanoyl-[acp] + CO2 + Acyl-carrier protein (R04963, EC 2.3.1.179). Catalysed by 3-oxoacyl-[acyl-carrier-protein] synthase II: Dvina_13815, Dvina_13825, fabF, Dvina_38625, Dvina_45470, Dvina_46030.
  3-Oxododecanoyl-[acp] <=> (3R)-3-Hydroxydodecanoyl-[acyl-carrier protein]. (3R)-3-Hydroxydodecanoyl-[acyl-carrier protein] + NADP+ <=> 3-Oxododecanoyl-[acp] + NADPH + H+ (R04964, EC 1.1.1.100). Catalysed by 3-oxoacyl-[acyl-carrier protein] reductase: Dvina_04010, fabG, Dvina_10315, Dvina_17905, Dvina_20705, Dvina_26685, Dvina_32170, Dvina_40715, Dvina_46595, Dvina_52355, Dvina_52410.
  (3R)-3-Hydroxydodecanoyl-[acyl-carrier protein] <=> trans-Dodec-2-enoyl-[acp]. (3R)-3-Hydroxydodecanoyl-[acyl-carrier protein] <=> trans-Dodec-2-enoyl-[acp] + H2O (R04965, EC 4.2.1.59). Catalysed by 3-hydroxyacyl-[acyl-carrier-protein] dehydratase: Dvina_38525, Dvina_38530.
  Dodecanoyl-[acyl-carrier protein] + Malonyl-[acyl-carrier protein] => 3-Oxotetradecanoyl-[acp]. Dodecanoyl-[acyl-carrier protein] + Malonyl-[acyl-carrier protein] <=> 3-Oxotetradecanoyl-[acp] + CO2 + Acyl-carrier protein (R04726, EC 2.3.1.179). Catalysed by 3-oxoacyl-[acyl-carrier-protein] synthase II: Dvina_13815, Dvina_13825, fabF, Dvina_38625, Dvina_45470, Dvina_46030.
  3-Oxotetradecanoyl-[acp] <=> (3R)-3-Hydroxytetradecanoyl-[acyl-carrier protein]. (3R)-3-Hydroxytetradecanoyl-[acyl-carrier protein] + NADP+ <=> 3-Oxotetradecanoyl-[acp] + NADPH + H+ (R04566, EC 1.1.1.100). Catalysed by 3-oxoacyl-[acyl-carrier protein] reductase: Dvina_04010, fabG, Dvina_10315, Dvina_17905, Dvina_20705, Dvina_26685, Dvina_32170, Dvina_40715, Dvina_46595, Dvina_52355, Dvina_52410.
  (3R)-3-Hydroxytetradecanoyl-[acyl-carrier protein] <=> trans-Tetradec-2-enoyl-[acp]. (3R)-3-Hydroxytetradecanoyl-[acyl-carrier protein] <=> trans-Tetradec-2-enoyl-[acp] + H2O (R04568, EC 4.2.1.59). Catalysed by 3-hydroxyacyl-[acyl-carrier-protein] dehydratase: Dvina_38525, Dvina_38530.
  Tetradecanoyl-[acp] + Malonyl-[acyl-carrier protein] => 3-Oxohexadecanoyl-[acp]. Tetradecanoyl-[acp] + Malonyl-[acyl-carrier protein] <=> 3-Oxohexadecanoyl-[acp] + CO2 + Acyl-carrier protein (R04968, EC 2.3.1.179). Catalysed by 3-oxoacyl-[acyl-carrier-protein] synthase II: Dvina_13815, Dvina_13825, fabF, Dvina_38625, Dvina_45470, Dvina_46030.
  3-Oxohexadecanoyl-[acp] <=> (3R)-3-Hydroxypalmitoyl-[acyl-carrier protein]. (3R)-3-Hydroxypalmitoyl-[acyl-carrier protein] + NADP+ <=> 3-Oxohexadecanoyl-[acp] + NADPH + H+ (R04543, EC 1.1.1.100). Catalysed by 3-oxoacyl-[acyl-carrier protein] reductase: Dvina_04010, fabG, Dvina_10315, Dvina_17905, Dvina_20705, Dvina_26685, Dvina_32170, Dvina_40715, Dvina_46595, Dvina_52355, Dvina_52410.
  (3R)-3-Hydroxypalmitoyl-[acyl-carrier protein] <=> trans-Hexadec-2-enoyl-[acp]. (3R)-3-Hydroxypalmitoyl-[acyl-carrier protein] <=> trans-Hexadec-2-enoyl-[acp] + H2O (R04544, EC 4.2.1.59). Catalysed by 3-hydroxyacyl-[acyl-carrier-protein] dehydratase: Dvina_38525, Dvina_38530.
  Hexadecanoic acid => Palmitoyl-CoA. ATP + Hexadecanoic acid + CoA <=> AMP + Palmitoyl-CoA + Diphosphate (R01280, EC 6.2.1.3). Catalysed by long-chain-fatty-acid---CoA ligase: Dvina_03745, Dvina_06705, Dvina_12725, Dvina_21660, Dvina_37700, Dvina_43965, Dvina_44630.
  Acyl-[acyl-carrier protein] + Malonyl-[acyl-carrier protein] => 3-Oxoacyl-[acyl-carrier protein]. Acyl-[acyl-carrier protein] + Malonyl-[acyl-carrier protein] <=> 3-Oxoacyl-[acyl-carrier protein] + CO2 + Acyl-carrier protein (R02768, EC 2.3.1.179). Catalysed by 3-oxoacyl-[acyl-carrier-protein] synthase II: Dvina_13815, Dvina_13825, fabF, Dvina_38625, Dvina_45470, Dvina_46030.
  3-Oxoacyl-[acyl-carrier protein] <=> (3R)-3-Hydroxyacyl-[acyl-carrier protein]. (3R)-3-Hydroxyacyl-[acyl-carrier protein] + NADP+ <=> 3-Oxoacyl-[acyl-carrier protein] + NADPH + H+ (R02767, EC 1.1.1.100). Catalysed by 3-oxoacyl-[acyl-carrier protein] reductase: Dvina_04010, fabG, Dvina_10315, Dvina_17905, Dvina_20705, Dvina_26685, Dvina_32170, Dvina_40715, Dvina_46595, Dvina_52355, Dvina_52410.
  (3R)-3-Hydroxyacyl-[acyl-carrier protein] <=> trans-2,3-Dehydroacyl-[acyl-carrier protein]. (3R)-3-Hydroxyacyl-[acyl-carrier protein] <=> trans-2,3-Dehydroacyl-[acyl-carrier protein] + H2O (R10208, EC 4.2.1.59). Catalysed by 3-hydroxyacyl-[acyl-carrier-protein] dehydratase: Dvina_38525, Dvina_38530.
  Hexadecanoyl-[acp] + Malonyl-[acyl-carrier protein] => 3-Oxostearoyl-[acp]. Hexadecanoyl-[acp] + Malonyl-[acyl-carrier protein] <=> 3-Oxostearoyl-[acp] + Acyl-carrier protein + CO2 (R07762, EC 2.3.1.179). Catalysed by 3-oxoacyl-[acyl-carrier-protein] synthase II: Dvina_13815, Dvina_13825, fabF, Dvina_38625, Dvina_45470, Dvina_46030.
  3-Oxostearoyl-[acp] <=> (3R)-3-Hydroxyoctadecanoyl-[acyl-carrier protein]. 3-Oxostearoyl-[acp] + NADPH + H+ <=> (3R)-3-Hydroxyoctadecanoyl-[acyl-carrier protein] + NADP+ (R07763, EC 1.1.1.100). Catalysed by 3-oxoacyl-[acyl-carrier protein] reductase: Dvina_04010, fabG, Dvina_10315, Dvina_17905, Dvina_20705, Dvina_26685, Dvina_32170, Dvina_40715, Dvina_46595, Dvina_52355, Dvina_52410.
  (3R)-3-Hydroxyoctadecanoyl-[acyl-carrier protein] <=> (2E)-Octadecenoyl-[acp]. (3R)-3-Hydroxyoctadecanoyl-[acyl-carrier protein] <=> (2E)-Octadecenoyl-[acp] + H2O (R07764, EC 2.3.1.-, 4.2.1.-). Catalysed by 3-hydroxyacyl-[acyl-carrier-protein] dehydratase: Dvina_38525, Dvina_38530.
  Octadecanoyl-[acyl-carrier protein] => Oleoyl-[acyl-carrier protein]. Octadecanoyl-[acyl-carrier protein] + 2 Reduced ferredoxin + Oxygen + 2 H+ <=> Oleoyl-[acyl-carrier protein] + 2 Oxidized ferredoxin + 2 H2O (R03370, EC 1.14.19.2). Catalysed by acyl-[acyl-carrier protein] desaturase: Dvina_27340.
  Hexadecanoyl-[acp] => Hexadecenoyl-[acyl-carrier protein]. Hexadecanoyl-[acp] + 2 Reduced ferredoxin + Oxygen + 2 H+ <=> Hexadecenoyl-[acyl-carrier protein] + 2 Oxidized ferredoxin + 2 H2O (R08161, EC 1.14.19.2). Catalysed by acyl-[acyl-carrier protein] desaturase: Dvina_27340.
  Long-chain fatty acid => Long-chain acyl-CoA. ATP + Long-chain fatty acid + CoA <=> AMP + Diphosphate + Long-chain acyl-CoA (R00390, EC 6.2.1.3). Catalysed by long-chain-fatty-acid---CoA ligase: Dvina_03745, Dvina_06705, Dvina_12725, Dvina_21660, Dvina_37700, Dvina_43965, Dvina_44630.

Other genes on the map
  Dvina_13835: acyl carrier protein [K02078]
  Dvina_33310: hypothetical protein [K02078]
  Dvina_38585: acyl carrier protein [K02078]
  Dvina_45465: acyl carrier protein [K02078]
  Dvina_21510: SDR family oxidoreductase [K28220; EC 1.1.-.-]

Modules complete in this genome
  beta-Oxidation, acyl-CoA synthesis (M00086)
